Organism: Vibrio ouci. Proteins placed by automatic annotation (unreviewed entries).

Sub-pathway: FAD from FMN
Step 1 of 1: FAD synthase (EC 2.7.7.2); riboflavin kinase (EC 2.7.1.26). Genes: ELS82_13790 (A0A4Y8WDG0)
  FMN + ATP + H(+) = FAD + diphosphate [RHEA:17237]
  riboflavin + ATP = FMN + ADP + H(+) [RHEA:14357]

Pathway: FAD biosynthesis (cofactor biosynthesis) in Vibrio ouci.
